Organism: Aquisalinus flavus. Proteins placed by automatic annotation (unreviewed entries).

Sub-pathway: glycine from L-threonine
Step 1 of 2: L-threonine 3-dehydrogenase (EC 1.1.1.103). Genes: tdh (GCM10011342_13530, A0A8J2Y659)
  L-threonine + NAD(+) = (2S)-2-amino-3-oxobutanoate + NADH + H(+) [RHEA:13161]
Step 2 of 2: glycine C-acetyltransferase (EC 2.3.1.29). Genes: kbl (GCM10011342_13520, A0A8J2V2P6)
  glycine + acetyl-CoA = (2S)-2-amino-3-oxobutanoate + CoA [RHEA:20736]

Pathway: L-threonine degradation via oxydo-reductase pathway (amino-acid degradation) in Aquisalinus flavus.
